Protein homeostasis > ubiquitin-proteasome system > ubiquitin-fold protein conjugation > ubiquitin conjugation (ubiquitylation) > ubiquitin-ligase E3 activities > RBR-type E3 ligase activities > E3 ubiquitin ligase (ARA54)
Phyllostachys edulis, MapMan bin assignment (PLAZA 5.0)

Identifier: 19.2.2.1.4.4.2
Parent bin: Protein homeostasis > ubiquitin-proteasome system > ubiquitin-fold protein conjugation > ubiquitin conjugation (ubiquitylation) > ubiquitin-ligase E3 activities > RBR-type E3 ligase activities

Genes assigned to this bin (2):
- PH02Gene03808
- PH02Gene27209
